# Histophilus somni UOC_EPH_KLM_ASF_013

Carbohydrate-active enzymes of this genome, by CAZy family (locus or protein name [GenBank protein]).
Taxonomy ID: 731
Lineage: cellular organisms; Bacteria; Pseudomonadati; Pseudomonadota; Gammaproteobacteria; Pasteurellales; Pasteurellaceae; Histophilus
Glycoside Hydrolases (GH) in 12 proteins; GlycosylTransferases (GT) in 21 proteins; Carbohydrate Esterases (CE) in 2 proteins; Carbohydrate-Binding Modules (CBM) in 4 proteins

GH2
  FVA94_02705 (UidA) [QEE78225.1]
GH3
  FVA94_09690 [QEE79464.1]
  FVA94_06835 (NagZ) [QEE78981.1]
GH23
  FVA94_04825 (MltF) [QEE78608.1]
  FVA94_10090 (MltC) [QEE79538.1]
GH24
  FVA94_02080 [QEE78123.1]
GH29
  FVA94_07995 [QEE79175.1]
GH77
  FVA94_05390 (MalQ) [QEE78713.1]
GH102
  FVA94_07635 (MltA) [QEE79114.1]
GHnc
  FVA94_03595 [QEE78387.1]
GT2
  FVA94_00650 [QEE77862.1]
  FVA94_07160 (fragment) [QEE79043.1]
  FVA94_07165 (fragment) [QEE79044.1]
GT5
  FVA94_05410 (GlgA) [QEE78717.1]
GT8
  FVA94_07175 (fragment) [QEE79046.1]
  FVA94_07170 (fragment) [QEE79045.1]
GT9
  FVA94_09755 (WaaF) [QEE79477.1]
  FVA94_09750 (RfaC) [QEE79476.1]
GT19
  FVA94_02230 [QEE78150.1]
GT25
  FVA94_04465 (fragment) [QEE78543.1]
  FVA94_07145 [QEE79040.1]
  FVA94_07150 [QEE79041.1]
  FVA94_07155 [QEE79042.1]
GT28
  FVA94_08405 (MurG) [QEE79253.1]
GT30
  FVA94_09640 [QEE79454.1]
GT35
  FVA94_05415 [QEE78718.1]
GT51
  FVA94_05765 (MrcB) [QEE78785.1]
  FVA94_06700 [QEE78956.1]
GT52
  FVA94_09905 [QEE79503.1]
GT100
  FVA94_05110 (fragment) [QEE78662.1]
GTnc
  FVA94_07395 [QEE79082.1]
CE9
  FVA94_04685 (NagA) [QEE78584.1]
CE11
  FVA94_08375 (LpxC) [QEE79247.1]
CBM48+GH13
  FVA94_05400 (GlgX) [QEE78715.1]
  FVA94_05395 (GlgB) [QEE78714.1]
CBM50
  FVA94_09095 [QEE79366.1]
CBM50+CBM50
  FVA94_04385 [QEE78528.1]